1,4-dihydroxy-2-naphthoate biosynthesis in Cellulomonas carbonis T26

Class: Quinol/quinone metabolism. Proteins placed by automatic annotation (unreviewed entries).

Sub-pathway: 1,4-dihydroxy-2-naphthoate from chorismate
Step 2 of 7: 2-succinyl-5-enolpyruvyl-6-hydroxy-3-cyclohexene-1-carboxylic-acid synthase (EC 2.2.1.9). Genes: menD (N868_10365, A0A0A0BSK3)
  isochorismate + 2-oxoglutarate + H(+) = 5-enolpyruvoyl-6-hydroxy-2-succinyl-cyclohex-3-ene-1-carboxylate + CO2 [RHEA:25593]
Step 4 of 7: o-succinylbenzoate synthase (EC 4.2.1.113). Genes: menC (N868_10370, A0A0A0BW80)
  (1R,6R)-6-hydroxy-2-succinyl-cyclohexa-2,4-diene-1-carboxylate = 2-succinylbenzoate + H2O [RHEA:10196]
Step 6 of 7: 1,4-dihydroxy-2-naphthoyl-CoA synthase (EC 4.1.3.36). Genes: menB (N868_10385, A0A0A0BU23)
  2-succinylbenzoyl-CoA + H(+) = 1,4-dihydroxy-2-naphthoyl-CoA + H2O [RHEA:26562]
